RNA polymerase - Rhodanobacter denitrificans
KEGG pathway rhd03020
Organism: Rhodanobacter denitrificans (Prokaryotes > Bacteria > other Gammaproteobacteria > Rhodanobacter)
Genes are placed on KEGG's reference pathway by orthology. The organism may not use every step.
Class: Genetic Information Processing > Transcription

## Genes
  R2APBS1_0971: DNA-directed RNA polymerase subunit beta [K03043; EC 2.7.7.6]
  R2APBS1_0972: DNA-directed RNA polymerase subunit beta' [K03046; EC 2.7.7.6]
  R2APBS1_1002: DNA-directed RNA polymerase, alpha subunit [K03040; EC 2.7.7.6]
  R2APBS1_3353: DNA-directed RNA polymerase subunit omega [K03060; EC 2.7.7.6]
